Organism: Carica papaya
Source: MapMan bin assignment (PLAZA 5.0)

Genes assigned to this bin (1):
- Cpa.g.sc306.4

MapMan bin: Protein translocation > peroxisome > importomer translocation system > receptor monoubiquitination system > ubiquitin ligase component Pex12
Identifier: 23.4.1.3.2
Parent bin: Protein translocation > peroxisome > importomer translocation system > receptor monoubiquitination system
